Lelliottia_amnigena_S30_bc30_testmultiplegenomes (TheMEMOLab/SalmonMicrobialGenomeAtlas_SMGA): Starch and sucrose metabolism
Organism: Lelliottia amnigena
14 reactions and 18 genes.
The model file names no subsystems; reactions are grouped by the subsystem or pathway that their identifiers have in BiGG, VMH, KEGG or MetaCyc, so a group may be only a fragment of its pathway.

reaction | equation | compartment | EC | gene rule | PMID
R_rxn00222: cellobiose glucohydrolase | H2O + Cellobiose -> 2 D-Glucose | cytosol | 3.2.1.21, 3.2.1.74 | Lelliottia_amnigena_S30_bc30__testmultiplegenomes.RAST.CDS.3722 or Lelliottia_amnigena_S30_bc30__testmultiplegenomes.RAST.CDS.3096 | -
R_rxn00007: alpha alpha trehalose glucohydrolase | H2O + Trehalose <-> 2 D-Glucose | cytosol | 3.2.1.28 | Lelliottia_amnigena_S30_bc30__testmultiplegenomes.RAST.CDS.2414 or (Lelliottia_amnigena_S30_bc30__testmultiplegenomes.RAST.CDS.4189 or Lelliottia_amnigena_S30_bc30__testmultiplegenomes.RAST.CDS.2414) | -
R_rxn00606: alpha alpha Trehalose 6 phosphate phosphoglucohydrolase | H2O + Alpha,alpha'-Trehalose 6-phosphate <-> D-Glucose + D-Glucose 6-phosphate | cytosol | 3.2.1.122, 3.2.1.93 | Lelliottia_amnigena_S30_bc30__testmultiplegenomes.RAST.CDS.1654 | -
R_rxn02760: Sucrose 6 phosphate fructohydrolase | H2O + Sucrose 6-phosphate <-> D-Glucose 6-phosphate + D-Fructose | cytosol | 3.2.1.26 | Lelliottia_amnigena_S30_bc30__testmultiplegenomes.RAST.CDS.4554 or Lelliottia_amnigena_S30_bc30__testmultiplegenomes.RAST.CDS.4553 | -
R_rxn01132: Maltose phosphate 1 beta D glucosyltransferase | Phosphate + Maltose <-> D-Glucose + Beta D Glucose 1 phosphate | cytosol | 2.4.1.8 | Lelliottia_amnigena_S30_bc30__testmultiplegenomes.RAST.CDS.2495 or Lelliottia_amnigena_S30_bc30__testmultiplegenomes.RAST.CDS.2494 | -
R_rxn05746: Maltodextrin glucosidase maltotriose | H2O + Maltotriose <-> D-Glucose + Maltose | cytosol | 2.4.1.8, 3.2.1.20 | Lelliottia_amnigena_S30_bc30__testmultiplegenomes.RAST.CDS.1224 | -
R_rxn08126: Amylomaltase maltotriose | Maltose + Maltotriose <-> D-Glucose + Maltotetraose | cytosol | 2.4.1.25, 2.4.1.8, 3.2.1.20 | Lelliottia_amnigena_S30_bc30__testmultiplegenomes.RAST.CDS.2505 or Lelliottia_amnigena_S30_bc30__testmultiplegenomes.RAST.CDS.2504 | -
R_rxn08127: Amylomaltase maltotetraose | Maltose + Maltotetraose <-> D-Glucose + Maltopentaose | cytosol | 2.4.1.25, 2.4.1.8, 3.2.1.20 | Lelliottia_amnigena_S30_bc30__testmultiplegenomes.RAST.CDS.2505 or Lelliottia_amnigena_S30_bc30__testmultiplegenomes.RAST.CDS.2504 | -
R_rxn08128: Amylomaltase maltopentaose | Maltose + Maltopentaose <-> D-Glucose + Maltohexaose | cytosol | 2.4.1.25, 2.4.1.8, 3.2.1.20 | Lelliottia_amnigena_S30_bc30__testmultiplegenomes.RAST.CDS.2505 or Lelliottia_amnigena_S30_bc30__testmultiplegenomes.RAST.CDS.2504 | -
R_rxn00022: maltose glucohydrolase | H2O + Maltose -> 2 D-Glucose | cytosol | 3.2.1.20 | Lelliottia_amnigena_S30_bc30__testmultiplegenomes.RAST.CDS.1224 or Lelliottia_amnigena_S30_bc30__testmultiplegenomes.RAST.CDS.779 | -
R_rxn00607: Maltose 6 phosphate 6 phosphoglucohydrolase | H2O + Maltose 6'-phosphate -> D-Glucose + D-Glucose 6-phosphate | cytosol | 3.2.1.122 | Lelliottia_amnigena_S30_bc30__testmultiplegenomes.RAST.CDS.3439 or Lelliottia_amnigena_S30_bc30__testmultiplegenomes.RAST.CDS.2107 | -
R_rxn00695: ATP alpha D glucose 1 phosphate adenylyltransferase | ATP + D-Glucose 1-phosphate -> Diphosphate + ADPglucose | cytosol | 2.7.7.27 | Lelliottia_amnigena_S30_bc30__testmultiplegenomes.RAST.CDS.2492 | -
R_rxn01967: beta D Glucose 1 phosphate 1 6 phosphomutase | Beta D glucose 6 phosphate -> Beta D Glucose 1 phosphate | cytosol | 5.4.2.6 | Lelliottia_amnigena_S30_bc30__testmultiplegenomes.RAST.CDS.4395 | -
R_rxn02004: Trehalose 6 phosphate phosphohydrolase | H2O + Alpha,alpha'-Trehalose 6-phosphate -> Phosphate + Trehalose | cytosol | 3.1.3.12 | Lelliottia_amnigena_S30_bc30__testmultiplegenomes.RAST.CDS.4059 | -